Photosynthesis > photorespiration > hydroxypyruvate reductase activities
Lonicera japonica, MapMan bin assignment (PLAZA 5.0)

Identifier: 1.3.6
Parent bin: Photosynthesis > photorespiration
Child terms with annotated genes: Photosynthesis > photorespiration > hydroxypyruvate reductase activities > peroxisomal hydroxypyruvate reductase (HPR1) (1); Photosynthesis > photorespiration > hydroxypyruvate reductase activities > non-peroxisomal hydroxypyruvate reductase (HPR) (7)

Photosynthesis > photorespiration > hydroxypyruvate reductase activities > peroxisomal hydroxypyruvate reductase (HPR1) (1):
- Lj5C178T12

Photosynthesis > photorespiration > hydroxypyruvate reductase activities > non-peroxisomal hydroxypyruvate reductase (HPR) (7):
- Lj2A202T60
- Lj5A58T68
- Lj7C524T15
- Lj8A243T43
- Lj9A509T90
- Lj9A509T91
- Lj9A573T81
